D-glycero-D-manno-heptose 7-phosphate biosynthesis in Erwinia psidii

Class: Carbohydrate biosynthesis. Proteins placed by automatic annotation (unreviewed entries).

Sub-pathway: D-glycero-alpha-D-manno-heptose 7-phosphate and D-glycero-beta-D-manno-heptose 7-phosphate from sedoheptulose 7-phosphate
Step 1 of 1: D-sedoheptulose-7-phosphate isomerase (EC 5.3.1.28). Genes: gmhA (EB241_19090, A0A3N6TN79)
  2 D-sedoheptulose 7-phosphate = D-glycero-alpha-D-manno-heptose 7-phosphate + D-glycero-beta-D-manno-heptose 7-phosphate [RHEA:27489]
